Organism: Aquilegia oxysepala
Source: MapMan bin assignment (PLAZA 5.0)

Genes assigned to this bin (4):
Aqoxy5G03700, Aqoxy4G03042, Aqoxy7G01703, Aqoxy1G00446

MapMan bin: Protein modification > phosphorylation > CMGC protein kinase superfamily > protein kinase (CLK/LAMMER)
Identifier: 18.4.3.2
Parent bin: Protein modification > phosphorylation > CMGC protein kinase superfamily
